beta-Alanine metabolism in Leishmania infantum JPCM5
Subsystem of Path2Models BMID000000141435, a genome-scale metabolic model of Leishmania infantum JPCM5. It holds 7 reactions and 6 genes.
The model assigns no subsystems; reactions are grouped by the KEGG pathway of their KEGG reaction, so a group may be only a fragment of its pathway. Arrows are two-way because the pipeline did not curate directions.

1. 4-aminobutanal:NAD+ 1-oxidoreductase, EC 1.2.1.-, 1.2.1.19, 1.2.1.3
   H2O + 4-ammoniobutanal + NAD(+) <=> 2 H(+) + NADH(2-) + 4-aminobutanoate  (intracellular)
   Genes: ALDH2 [LINJ_25_1160]

2. 3-aminopropanal:NAD+ oxidoreductase, EC 1.2.1.-, 1.2.1.19, 1.2.1.3, 1.2.1.5, 1.2.1.8
   H2O + 3-ammoniopropanal + NAD(+) <=> 2 H(+) + NADH(2-) + beta-alanine zwitterion  (intracellular)
   Genes: ALDH2 [LINJ_25_1160]

3. S-adenosylmethioninamine:spermidine 3-aminopropyltransferase, EC 2.5.1.16, 2.5.1.22
   H(+) + 5'-S-methyl-5'-thioadenosine + spermine(4+) <=> spermidine(3+) + S-adenosylmethioninaminium  (intracellular)
   Genes: LINJ_04_0570

4. Propanoyl-CoA:(acceptor) 2,3-oxidoreductase, EC 1.3.8.7, 1.3.99.3
   H(+) + propionyl-CoA(4-) + FAD <=> H(+) + FADH2 + acryloyl-CoA(4-)  (intracellular)
   Genes: LINJ_06_0910

5. 3-Hydroxypropionyl-CoA hydro-lyase, EC 4.2.1.116, 4.2.1.17
   H2O + acryloyl-CoA(4-) <=> 3-hydroxypropanoyl-CoA(4-)  (intracellular)
   Genes: LINJ_29_2420

6. R03158, EC 3.1.2.4
   H(+) + CoA + 3-hydroxypropanoate <=> 3-hydroxypropanoyl-CoA(4-) + H2O  (intracellular)
   Genes: LINJ_32_3830

7. malonyl-CoA carboxy-lyase (acetyl-CoA-forming), EC 4.1.1.9
   H(+) + malonyl-CoA(5-) <=> CO(2) + acetyl-CoA(4-)  (intracellular)
   Genes: LINJ_07_0820